Organism: Aurantiacibacter xanthus. Proteins placed by automatic annotation (unreviewed entries).

Sub-pathway: glutaryl-CoA from L-lysine
Step 6 of 6: dihydrolipoyllysine-residue succinyltransferase (EC 2.3.1.61). Genes: D2V17_00385 (A0A3A1PKR5)
  N(6)-[(R)-dihydrolipoyl]-L-lysyl-[protein] + succinyl-CoA = N(6)-[(R)-S(8)-succinyldihydrolipoyl]-L-lysyl-[protein] + CoA [RHEA:15213]

Pathway: L-lysine degradation via saccharopine pathway (amino-acid degradation) in Aurantiacibacter xanthus.
